Organism: Aspergillus uvarum CBS 121591. Proteins placed by automatic annotation (unreviewed entries).

Other members. Genes: BO82DRAFT_308838 (A0A319C8U2), BO82DRAFT_374067 (A0A319C9U2)

Pathway: biotin biosynthesis (cofactor biosynthesis) in Aspergillus uvarum CBS 121591.
